Osmoregulated periplasmic glucan (OPG) biosynthesis in Hydrogenophaga pseudoflava

Class: Glycan metabolism. Proteins placed by automatic annotation (unreviewed entries).

Other members. Genes: mdoG (HPF_04240, A0A4P6WU36)
